Organism: Nocardiopsis metallicus. Proteins placed by automatic annotation (unreviewed entries).

Sub-pathway: AMP from ADP
Step 1 of 1: adenylate kinase (EC 2.7.4.3). Genes: adk (HNR07_006130, A0A840WHQ2)
  AMP + ATP = 2 ADP [RHEA:12973]

Sub-pathway: AMP from adenine
Step 1 of 1: adenine phosphoribosyltransferase (EC 2.4.2.7). Genes: apt (HNR07_000342, A0A840WAY2)
  AMP + diphosphate = 5-phospho-alpha-D-ribose 1-diphosphate + adenine [RHEA:16609]

Pathway: AMP biosynthesis via salvage pathway (purine metabolism) in Nocardiopsis metallicus.
